Organism: Hordeum vulgare
Source: MapMan bin assignment (PLAZA 5.0)

Genes assigned to this bin (3):
- Horvu_MOREX_3H01G305200
- Horvu_MOREX_5H01G053200
- Horvu_MOREX_5H01G547800

MapMan bin: Chromatin organisation > post-translational histone modification > histone lysine methylation > class-I histone methyltransferase activities > PRC2 histone methylation complex > associated protein factors > PRC2-recruiting factor (TRB)
Identifier: 12.3.3.2.1.2.1
Parent bin: Chromatin organisation > post-translational histone modification > histone lysine methylation > class-I histone methyltransferase activities > PRC2 histone methylation complex > associated protein factors
